One subsystem of 2754045.3 (emmamglass/ProbioticsAndWomensHealth), a genome-scale metabolic model of Aeromicrobium phoceense: 3 reactions and 1 gene.
The model file names no subsystems; reactions are grouped by the subsystem or pathway that their identifiers have in BiGG, VMH, KEGG or MetaCyc, so a group may be only a fragment of its pathway.
Gene identifiers with a prefix, such as rpod:E0E05_11930, appear to be sequence matches in KEGG and can belong to other species.

- NADPH + H+ + Geranylgeranyl diphosphate <-> Dihydrogeranylgeranyl diphosphate + NADP in the cytosol. RXN-7658 (EC 1.3.1.-), encoded by rpod:E0E05_11930.
- NADPH + H+ + Dihydrogeranylgeranyl diphosphate <-> NADP + Tetrahydrogeranylgeranyl diphosphate in the cytosol. RXN-7659 (EC 1.3.1.-), encoded by rpod:E0E05_11930.
- Tetrahydrogeranylgeranyl diphosphate + NADPH + H+ <-> NADP + Phytyl diphosphate in the cytosol. RXN-7660 (EC 1.3.1.-), encoded by rpod:E0E05_11930.

Subsystem: phytyl diphosphate biosynthesis